Pathway: Aminoacyl-tRNA biosynthesis - Candidatus Nitrosotenuis cloacae
KEGG pathway tah00970
Organism: Candidatus Nitrosotenuis cloacae (Prokaryotes > Archaea > Nitrososphaerota > Nitrosotenuis)
Derived from the reference map by orthology, which does not show that the pathway is active here.
Class: Genetic Information Processing > Translation

Reactions
L-Tyrosine => L-Tyrosyl-tRNA(Tyr). ATP + L-Tyrosine + tRNA(Tyr) <=> AMP + Diphosphate + L-Tyrosyl-tRNA(Tyr) (R02918, EC 6.1.1.1). Catalysed by tyrosyl-tRNA synthetase: SU86_005985.
L-Alanine => L-Alanyl-tRNA. ATP + L-Alanine + tRNA(Ala) <=> AMP + Diphosphate + L-Alanyl-tRNA (R03038, EC 6.1.1.7). Catalysed by alanyl-tRNA synthetase: SU86_004155.
L-Arginine => L-Arginyl-tRNA(Arg). ATP + L-Arginine + tRNA(Arg) <=> AMP + Diphosphate + L-Arginyl-tRNA(Arg) (R03646, EC 6.1.1.19). Catalysed by arginyl-tRNA synthetase: SU86_002755.
L-Aspartate => L-Aspartyl-tRNA(Asn). ATP + L-Aspartate + tRNA(Asn) <=> AMP + Diphosphate + L-Aspartyl-tRNA(Asn) (R03647, EC 6.1.1.23). Catalysed by nondiscriminating aspartyl-tRNA synthetase: SU86_000905, SU86_001760.
L-Asparaginyl-tRNA(Asn) => L-Aspartyl-tRNA(Asn). L-Asparaginyl-tRNA(Asn) + L-Glutamate + Orthophosphate + ADP <=> L-Aspartyl-tRNA(Asn) + L-Glutamine + ATP + H2O (R04212, EC 6.3.5.6). Catalysed by aspartyl-tRNA(Asn)/glutamyl-tRNA(Gln) amidotransferase subunit A: gatA (SU86_001770); aspartyl-tRNA(Asn)/glutamyl-tRNA(Gln) amidotransferase subunit B: SU86_001775; aspartyl-tRNA(Asn)/glutamyl-tRNA(Gln) amidotransferase subunit C: SU86_001765.
L-Cysteine => L-Cysteinyl-tRNA(Cys). ATP + L-Cysteine + tRNA(Cys) <=> AMP + Diphosphate + L-Cysteinyl-tRNA(Cys) (R03650, EC 6.1.1.16). Catalysed by cysteinyl-tRNA synthetase: SU86_001225.
Glutaminyl-tRNA => L-Glutamyl-tRNA(Gln). Glutaminyl-tRNA + L-Glutamate + Orthophosphate + ADP <=> L-Glutamyl-tRNA(Gln) + L-Glutamine + ATP + H2O (R03905, EC 6.3.5.7). Catalysed by aspartyl-tRNA(Asn)/glutamyl-tRNA(Gln) amidotransferase subunit A: gatA; aspartyl-tRNA(Asn)/glutamyl-tRNA(Gln) amidotransferase subunit B: SU86_001775; aspartyl-tRNA(Asn)/glutamyl-tRNA(Gln) amidotransferase subunit C: SU86_001765; glutamyl-tRNA(Gln) amidotransferase subunit E: SU86_006780; glutamyl-tRNA(Gln) amidotransferase subunit D: SU86_006785.
Glycine => Glycyl-tRNA(Gly). ATP + Glycine + tRNA(Gly) <=> AMP + Diphosphate + Glycyl-tRNA(Gly) (R03654, EC 6.1.1.14). Catalysed by glycyl-tRNA synthetase: SU86_006580.
L-Histidine => L-Histidyl-tRNA(His). ATP + L-Histidine + tRNA(His) <=> AMP + Diphosphate + L-Histidyl-tRNA(His) (R03655, EC 6.1.1.21). Catalysed by histidyl-tRNA synthetase: SU86_007840.
L-Isoleucine => L-Isoleucyl-tRNA(Ile). ATP + L-Isoleucine + tRNA(Ile) <=> AMP + Diphosphate + L-Isoleucyl-tRNA(Ile) (R03656, EC 6.1.1.5). Catalysed by isoleucyl-tRNA synthetase: SU86_000395.
L-Leucine => L-Leucyl-tRNA. ATP + L-Leucine + tRNA(Leu) <=> AMP + Diphosphate + L-Leucyl-tRNA (R03657, EC 6.1.1.4). Catalysed by leucyl-tRNA synthetase: SU86_004160.
L-Lysine => L-Lysyl-tRNA. ATP + L-Lysine + tRNA(Lys) <=> AMP + Diphosphate + L-Lysyl-tRNA (R03658, EC 6.1.1.6). Catalysed by lysyl-tRNA synthetase, class I: SU86_003195.
L-Methionine => L-Methionyl-tRNA. ATP + L-Methionine + tRNA(Met) <=> AMP + Diphosphate + L-Methionyl-tRNA (R03659, EC 6.1.1.10). Catalysed by methionyl-tRNA synthetase: SU86_001245.
L-Methionyl-tRNA + 10-Formyltetrahydrofolate <=> Tetrahydrofolate + N-Formylmethionyl-tRNA (R03940, EC 2.1.2.9). Catalysed by methionyl-tRNA formyltransferase: SU86_007115.
L-Phenylalanine => L-Phenylalanyl-tRNA(Phe). ATP + L-Phenylalanine + tRNA(Phe) <=> AMP + Diphosphate + L-Phenylalanyl-tRNA(Phe) (R03660, EC 6.1.1.20). Catalysed by phenylalanyl-tRNA synthetase alpha chain: SU86_008400; phenylalanyl-tRNA synthetase beta chain: SU86_008405.
L-Proline => L-Prolyl-tRNA(Pro). ATP + L-Proline + tRNA(Pro) <=> AMP + Diphosphate + L-Prolyl-tRNA(Pro) (R03661, EC 6.1.1.15). Catalysed by prolyl-tRNA synthetase: SU86_002875.
L-Serine => L-Seryl-tRNA(Ser). ATP + L-Serine + tRNA(Ser) <=> AMP + Diphosphate + L-Seryl-tRNA(Ser) (R03662, EC 6.1.1.11). Catalysed by seryl-tRNA synthetase: SU86_008275.
L-Threonine => L-Threonyl-tRNA(Thr). ATP + L-Threonine + tRNA(Thr) <=> AMP + Diphosphate + L-Threonyl-tRNA(Thr) (R03663, EC 6.1.1.3). Catalysed by threonyl-tRNA synthetase: SU86_001510.
L-Tryptophan => L-Tryptophanyl-tRNA(Trp). ATP + L-Tryptophan + tRNA(Trp) <=> AMP + Diphosphate + L-Tryptophanyl-tRNA(Trp) (R03664, EC 6.1.1.2). Catalysed by tryptophanyl-tRNA synthetase: SU86_008395.
L-Valine => L-Valyl-tRNA(Val). ATP + L-Valine + tRNA(Val) <=> AMP + Diphosphate + L-Valyl-tRNA(Val) (R03665, EC 6.1.1.9). Catalysed by valyl-tRNA synthetase: SU86_008460.
L-Aspartate => L-Aspartyl-tRNA(Asp). tRNA(Asp) + L-Aspartate + ATP <=> L-Aspartyl-tRNA(Asp) + Diphosphate + AMP (R05577, EC 6.1.1.23). Catalysed by nondiscriminating aspartyl-tRNA synthetase: SU86_000905, SU86_001760.
L-Glutamate => L-Glutamyl-tRNA(Glu). tRNA(Glu) + L-Glutamate + ATP <=> L-Glutamyl-tRNA(Glu) + Diphosphate + AMP (R05578, EC 6.1.1.17). Catalysed by glutamyl-tRNA synthetase: SU86_004410.
L-Serine => L-Seryl-tRNA(Sec). ATP + L-Serine + tRNA(Sec) <=> AMP + Diphosphate + L-Seryl-tRNA(Sec) (R08218, EC 6.1.1.11). Catalysed by seryl-tRNA synthetase: SU86_008275.

Other genes on the map
SU86_007925: tRNA-Ala [K14218]
SU86_007160: tRNA-Arg [K14219]
SU86_004515: tRNA-Arg [K14219]
SU86_002085: tRNA-Asn [K14220]
SU86_008540: tRNA-Cys [K14222]
SU86_006735: tRNA-Gln [K14223]
SU86_003735: tRNA-Glu [K14224]
SU86_008110: tRNA-Glu [K14224]
SU86_006615: tRNA-Gly [K14225]
SU86_004445: tRNA-His [K14226]
SU86_008360: tRNA-Ile [K14227]
SU86_004365: tRNA-Leu [K14228]
SU86_007790: tRNA-Leu [K14228]
SU86_006765: tRNA-Leu [K14228]
SU86_007225: tRNA-Lys [K14229]
SU86_008120: tRNA-Met [K14230]
SU86_006155: tRNA-Pro [K14232]
SU86_007915: tRNA-Pro [K14232]
SU86_007855: tRNA-Ser [K14233]
SU86_008835: tRNA-Ser [K14233]
SU86_008335: tRNA-Thr [K14234]
SU86_007475: tRNA-Val [K14237]
SU86_000305: tRNA-Val [K14237]
SU86_006060: tRNA-Val [K14237]
